L-histidine biosynthesis in Fluviicola taffensis DSM 16823

Class: Amino-acid biosynthesis. Proteins placed by automatic annotation (unreviewed entries).

Sub-pathway: L-histidine from 5-phospho-alpha-D-ribose 1-diphosphate
Step 1 of 9: ATP phosphoribosyltransferase (EC 2.4.2.17). Genes: hisG (Fluta_3553, F2IDA7)
  1-(5-phospho-beta-D-ribosyl)-ATP + diphosphate = 5-phospho-alpha-D-ribose 1-diphosphate + ATP [RHEA:18473]
Step 3 of 9: phosphoribosyl-AMP cyclohydrolase (EC 3.5.4.19); phosphoribosyl-ATP diphosphatase (EC 3.6.1.31). Genes: hisI (Fluta_3547, F2IDA1)
  1-(5-phospho-beta-D-ribosyl)-5'-AMP + H2O = 1-(5-phospho-beta-D-ribosyl)-5-[(5-phospho-beta-D-ribosylamino)methylideneamino]imidazole-4-carboxamide [RHEA:20049]
  1-(5-phospho-beta-D-ribosyl)-ATP + H2O = 1-(5-phospho-beta-D-ribosyl)-5'-AMP + diphosphate + H(+) [RHEA:22828]
Step 4 of 9: 1-(5-phosphoribosyl)-5-[(5-phosphoribosylamino)methylideneamino]imidazole-4-carboxamide isomerase (EC 5.3.1.16). Genes: hisA (Fluta_3549, F2IDA3)
  1-(5-phospho-beta-D-ribosyl)-5-[(5-phospho-beta-D-ribosylamino)methylideneamino]imidazole-4-carboxamide = 5-[(5-phospho-1-deoxy-D-ribulos-1-ylimino)methylamino]-1-(5-phospho-beta-D-ribosyl)imidazole-4-carboxamide [RHEA:15469]
Step 5 of 9: imidazole glycerol-phosphate synthase (EC 4.3.2.10). Genes: Fluta_2188 (F2IA16), hisF (Fluta_3548, F2IDA2)
  5-[(5-phospho-1-deoxy-D-ribulos-1-ylimino)methylamino]-1-(5-phospho-beta-D-ribosyl)imidazole-4-carboxamide + L-glutamine = D-erythro-1-(imidazol-4-yl)glycerol 3-phosphate + 5-amino-1-(5-phospho-beta-D-ribosyl)imidazole-4-carboxamide + L-glutamate + H(+) [RHEA:24793]
Step 5 of 9: imidazole glycerol-phosphate synthase (EC 4.3.2.10); glutaminase (EC 3.5.1.2). Genes: hisH (Fluta_2187, F2IA15), hisH (Fluta_3550, F2IDA4)
  5-[(5-phospho-1-deoxy-D-ribulos-1-ylimino)methylamino]-1-(5-phospho-beta-D-ribosyl)imidazole-4-carboxamide + L-glutamine = D-erythro-1-(imidazol-4-yl)glycerol 3-phosphate + 5-amino-1-(5-phospho-beta-D-ribosyl)imidazole-4-carboxamide + L-glutamate + H(+) [RHEA:24793]
  L-glutamine + H2O = L-glutamate + NH4(+) [RHEA:15889]
Step 6 of 9: imidazoleglycerol-phosphate dehydratase (EC 4.2.1.19); histidinol-phosphatase (EC 3.1.3.15). Genes: hisB (Fluta_3551, F2IDA5)
  D-erythro-1-(imidazol-4-yl)glycerol 3-phosphate = 3-(imidazol-4-yl)-2-oxopropyl phosphate + H2O [RHEA:11040]
  L-histidinol phosphate + H2O = L-histidinol + phosphate [RHEA:14465]
Step 7 of 9: histidinol-phosphate transaminase (EC 2.6.1.9); histidinol dehydrogenase (EC 1.1.1.23). Genes: hisC (Fluta_3552, F2IDA6)
  L-histidinol phosphate + 2-oxoglutarate = 3-(imidazol-4-yl)-2-oxopropyl phosphate + L-glutamate [RHEA:23744]
  L-histidinol + 2 NAD(+) + H2O = L-histidine + 2 NADH + 3 H(+) [RHEA:20641]
